Arginine biosynthesis in Desulfurella acetivorans A63

Genome GCA_000517565.1 (Campylobacterota); 11 of 12 orthologous groups present.

- ArgA, N-acetylglutamate synthase (COG1246; EC 2.3.1.1): DESACE_03565 (AHF96910.1, 151 aa)
- ArgJ, Glutamate N-acetyltransferase (ornithine transacetylase) (COG1364; EC 2.3.1.1;EC 2.3.1.35): DESACE_01630 (AHF96659.1, 406 aa)
- ArgB, N-acetylglutamate kinase (COG0548; EC 2.7.2.8): DESACE_07935 (AHF97434.1, 281 aa)
- ArgC, N-acetyl-gamma-glutamylphosphate reductase (COG0002; EC 1.2.1.38): DESACE_01625 (AHF96658.1, 335 aa)
- ArgD, Acetylornithine aminotransferase (COG0160; EC 2.6.1.11): DESACE_06295 (AHF97238.1, 448 aa)
- ArgD, Acetylornithine aminotransferase (COG4992; EC 2.6.1.11;EC 2.6.1.17): DESACE_07355 (AHF97366.1, 385 aa)
- CarA, Carbamoylphosphate synthase small subunit (COG0505; EC 6.3.5.5): DESACE_03200 (AHF96872.1, 384 aa)
- CarB, Carbamoylphosphate synthase large subunit (COG0458; EC 6.3.5.5): DESACE_04490 (AHF97024.1, 1067 aa)
- ArgF, Ornithine carbamoyltransferase (COG0078; EC 2.1.3.3): DESACE_03970 (AHF96956.1, 308 aa)
- ArgG, Argininosuccinate synthase (COG0137; EC 6.3.4.5): DESACE_03975 (AHF96957.1, 401 aa)
- ArgH, Argininosuccinate lyase (COG0165; EC 4.3.2.1): DESACE_00540 (AHF96508.1, 607 aa)
Not found in this genome: ArgE (COG0624)
